Mycolic acid biosynthesis - Serratia sarumanii
KEGG pathway ssar00074
Organism: Serratia sarumanii (Prokaryotes > Bacteria > Enterobacteria > Serratia)
Projected from a reference pathway through KEGG orthologs, so not all of it need apply to this organism.
Only part of this genome's gene assignments is listed here.
Class: Metabolism > Lipid metabolism

Mycolic acids are alpha-alkyl, beta-hydroxy long-chain fatty acids, which are essential components of the cell walls of mycobacteria and related bacteria such as Nocardia and Rhodococcus. The structures of mycolic acids are composed of a meromycolic chain and an alpha-branch. Functional groups and carbon chain lengths vary depending on the genus, species and strain levels of bacteria. Corynebacteria also synthesize mycolic acids, called corynomycolic acids, which are shorter and less modified than mycobacterial mycolic acids. In mycobacteria, the biosynthetic pathway starts with de novo synthesis and elongation of fatty acids by FAS I and FAS II, respectively. FAS II products undergo further elongation, desaturation and modification to produce meromycolic acids, while carboxylation of very-long-chain acyl-CoA further elongated by FAS I yields carboxyacyl-CoA (alpha-branch). Mycolic beta-ketoester formed by condensation of the activated meromycolic chain and the carboxylated acyl chain, upon reduction, leads to the mature mycolate, TMM (trehalose monomycolate). Mycolyltransferase (Ag85) then catalyzes the transfer of a mycolate from TMM to the cell wall arabinogalactan and to other TMMs to form mAGP and TDM (trehalose dimycolate), respectively.

Reactions:
- Malonyl-CoA + Acyl-carrier protein => Malonyl-[acyl-carrier protein]. Malonyl-CoA + Acyl-carrier protein <=> CoA + Malonyl-[acyl-carrier protein] (R01626, EC 2.3.1.39). Catalysed by [acyl-carrier-protein] S-malonyltransferase: fabD (SSARUM_001833).
- Apo-[acyl-carrier protein] => Acyl-carrier protein. CoA + Apo-[acyl-carrier protein] <=> Adenosine 3',5'-bisphosphate + Acyl-carrier protein (R01625, EC 2.7.8.7). Catalysed by holo-[acyl-carrier protein] synthase: acpS (SSARUM_003647); enterobactin synthetase component D / holo-[acyl-carrier protein] synthase: SSARUM_003085.
